One subsystem of EMBL GEMs Kocuria salsicia G1, a genome-scale metabolic model of Kocuria salsicia G1: 7 reactions and 7 genes.
The model file names no subsystems; reactions are grouped by the subsystem or pathway that their identifiers have in BiGG, VMH, KEGG or MetaCyc, so a group may be only a fragment of its pathway.

1. Aldehyde dehydrogenase  formaldehyde  NAD, EC 1.2.1.46
   Formaldehyde + H2O + NAD+ => Formate + 2 H+ + NADH  (cytosol)
   Genes: WP_055083007.1 or WP_055083038.1 or WP_055083366.1 or WP_055086162.1

2. FORMCOAL
   ATP + CoA + Formate => AMP + Formyl-CoA + Diphosphate  (cytosol)

3. Formyl coa hydrolase, EC 3.1.2.10
   Formyl-CoA + H2O => CoA + Formate + H+  (cytosol)
   Genes: WP_055083837.1

4. BMNMSHS
   Mycothiol (reduced) + Bimane => 2 H+ + Bimane conjugated mycothiol (mtb)  (cytosol)

5. Cys-1D-myo-inositol 2-deoxy-D-glucopyranoside synthase
   ATP + L-Cysteine + 1D-myo-inositol 2-deoxy-D-glucopyranoside => AMP + 2 H+ + Diphosphate + Cys-1D-myo-inositol 2-deoxy-D-glucopyranoside  (cytosol)
   Genes: WP_055081979.1

6. MYCTR
   NADP+ + 2 Mycothiol (reduced) <=> H+ + NADPH + Mycothiol (oxidized - dimer)  (cytosol)
   Genes: WP_055083099.1

7. MYCTR2
   Oxidized glutathione + 2 Mycothiol (reduced) <=> 2 Reduced glutathione + Mycothiol (oxidized - dimer)  (cytosol)
   Genes: WP_055083099.1

Subsystem: Redox Metabolism